# Vesicle trafficking > post-Golgi trafficking > target membrane fusion > membrane fusion complexes > Qc-type SNARE components > Bs14-group component

Organism: Daucus carota
Source: MapMan bin assignment (PLAZA 5.0)

Genes assigned to this bin (3):
- DCAR_007335
- DCAR_002337
- DCAR_014581

Identifier: 22.3.5.1.4.4
Parent bin: Vesicle trafficking > post-Golgi trafficking > target membrane fusion > membrane fusion complexes > Qc-type SNARE components
